L-methionine biosynthesis via salvage pathway in Bifidobacterium aerophilum

Class: Amino-acid biosynthesis. Proteins placed by automatic annotation (unreviewed entries).

Other members. Genes: mtnN (GFD25_05295, A0A6N9Z5L1)
